Adenosylcobalamin biosynthesis in [Clostridium] asparagiforme DSM 15981

Class: Cofactor biosynthesis. Proteins placed by automatic annotation (unreviewed entries).

Sub-pathway: cob(II)yrinate a,c-diamide from sirohydrochlorin (anaerobic route)
Step 10 of 10: cobyrinate a,c-diamide synthase (glutamine-hydrolyzing) (EC 6.3.5.11). Genes: cbiA (CLOSTASPAR_03051, C0D1B4)
  cob(II)yrinate + 2 L-glutamine + 2 ATP + 2 H2O = cob(II)yrinate a,c diamide + 2 L-glutamate + 2 ADP + 2 phosphate + 2 H(+) [RHEA:26289]

Sub-pathway: adenosylcobalamin from cob(II)yrinate a,c-diamide
Step 5 of 7: adenosylcobinamide-phosphate guanylyltransferase (EC 2.7.7.62); adenosylcobinamide kinase (EC 2.7.1.156). Genes: CLOSTASPAR_03049 (C0D1B2)
  adenosylcob(III)inamide phosphate + GTP + H(+) = adenosylcob(III)inamide-GDP + diphosphate [RHEA:22712]
  adenosylcob(III)inamide + ATP = adenosylcob(III)inamide phosphate + ADP + H(+) [RHEA:15769]
  adenosylcob(III)inamide + GTP = adenosylcob(III)inamide phosphate + GDP + H(+) [RHEA:15765]
Step 7 of 7: adenosylcobinamide-GDP ribazoletransferase (EC 2.7.8.26). Genes: cobS (CLOSTASPAR_03048, C0D1B1)
  alpha-ribazole + adenosylcob(III)inamide-GDP = adenosylcob(III)alamin + GMP + H(+) [RHEA:16049]
  alpha-ribazole 5'-phosphate + adenosylcob(III)inamide-GDP = adenosylcob(III)alamin 5'-phosphate + GMP + H(+) [RHEA:23560]

Not placed at a step:
Other members. Genes: cobI (CLOSTASPAR_02027, C0CYF1), CLOSTASPAR_03041 (C0D1A4), cobH (CLOSTASPAR_03042, C0D1A5), cobQ (CLOSTASPAR_03044, C0D1A6), cobD (CLOSTASPAR_03046, C0D1A9), CLOSTASPAR_03047 (C0D1B0), cbiE (CLOSTASPAR_03053, C0D1B6), cobK (CLOSTASPAR_03054, C0D1B7), cobJ (CLOSTASPAR_03055, C0D1B8), cobM (CLOSTASPAR_03056, C0D1B9)
